Organism: Conexibacter arvalis. Proteins placed by automatic annotation (unreviewed entries).

Sub-pathway: D-glyceraldehyde 3-phosphate and glycerone phosphate from D-glucose
Step 2 of 4: glucose-6-phosphate isomerase (EC 5.3.1.9). Genes: pgi (BDZ31_003379, A0A840IIK6)
  alpha-D-glucose 6-phosphate = beta-D-fructose 6-phosphate [RHEA:11816]

Sub-pathway: D-glyceraldehyde 3-phosphate from glycerone phosphate
Step 1 of 1: triose-phosphate isomerase (EC 5.3.1.1). Genes: tpiA (BDZ31_004111, A0A840IKQ2)
  D-glyceraldehyde 3-phosphate = dihydroxyacetone phosphate [RHEA:18585]

Sub-pathway: pyruvate from D-glyceraldehyde 3-phosphate
Step 2 of 5: phosphoglycerate kinase (EC 2.7.2.3). Genes: pgk (BDZ31_004110, A0A840II98)
  (2R)-3-phosphoglycerate + ATP = (2R)-3-phospho-glyceroyl phosphate + ADP [RHEA:14801]
Step 3 of 5: phosphoglycerate mutase (2,3-diphosphoglycerate-dependent) (EC 5.4.2.11); phosphoglycerate mutase (2,3-diphosphoglycerate-independent) (EC 5.4.2.12). Genes: gpmI (BDZ31_004112, A0A840IJT2)
  (2R)-2-phosphoglycerate = (2R)-3-phosphoglycerate [RHEA:15901]
Step 4 of 5: phosphopyruvate hydratase (EC 4.2.1.11). Genes: eno (BDZ31_001320, A0A840IA02)
  (2R)-2-phosphoglycerate = phosphoenolpyruvate + H2O [RHEA:10164]
Step 5 of 5: pyruvate kinase (EC 2.7.1.40). Genes: BDZ31_002833 (A0A840IGP3)
  pyruvate + ATP = phosphoenolpyruvate + ADP + H(+) [RHEA:18157]

Not placed at a step:
Other members. Genes: BDZ31_003586 (A0A840II42)

Pathway: glycolysis (carbohydrate degradation) in Conexibacter arvalis.
